Organism: Henriciella barbarensis. Proteins placed by automatic annotation (unreviewed entries).

Sub-pathway: lipid IV(A) from (3R)-3-hydroxytetradecanoyl-[acyl-carrier-protein] and UDP-N-acetyl-alpha-D-glucosamine
Step 1 of 6: acyl-[acyl-carrier-protein]--UDP-N-acetylglucosamine O-acyltransferase (EC 2.3.1.129). Genes: lpxA (D1224_01025, A0A399R4M4)
  a (3R)-hydroxyacyl-[ACP] + UDP-N-acetyl-alpha-D-glucosamine = a UDP-3-O-[(3R)-3-hydroxyacyl]-N-acetyl-alpha-D-glucosamine + holo-[ACP] [RHEA:67812]
Step 2 of 6: UDP-3-O-acyl-N-acetylglucosamine deacetylase (EC 3.5.1.108). Genes: lpxC (D1224_13965, A0A399QT41)
  a UDP-3-O-[(3R)-3-hydroxyacyl]-N-acetyl-alpha-D-glucosamine + H2O = a UDP-3-O-[(3R)-3-hydroxyacyl]-alpha-D-glucosamine + acetate [RHEA:67816]
Step 6 of 6: tetraacyldisaccharide 4'-kinase (EC 2.7.1.130). Genes: lpxK (D1224_11120, A0A399QXR6)
  a lipid A disaccharide + ATP = a lipid IVA + ADP + H(+) [RHEA:67840]

Pathway: lipid IV(A) biosynthesis (glycolipid biosynthesis) in Henriciella barbarensis.
